Multi-process regulation > calcium-dependent signalling > SnRK2-interacting calcium sensor activities > SCS-clade calcium sensor
Saccharum spontaneum, MapMan bin assignment (PLAZA 5.0)

Identifier: 27.7.3.1
Parent bin: Multi-process regulation > calcium-dependent signalling > SnRK2-interacting calcium sensor activities

Genes assigned to this bin (7):
Sspon.01G0016500-1A, Sspon.01G0016500-2B, Sspon.01G0016500-3C, Sspon.01G0016500-4D, Sspon.01G0051420-1C, Sspon.01G0051420-1P, Sspon.01G0051420-2D
